Siroheme biosynthesis in Methanothermobacter thermautotrophicus str. Delta H

Class: Porphyrin-containing compound metabolism. Proteins placed by automatic annotation (unreviewed entries).

Sub-pathway: sirohydrochlorin from precorrin-2
Step 1 of 1: precorrin-2 dehydrogenase (EC 1.3.1.76). Genes: MTH_1013 (O27094)
  precorrin-2 + NAD(+) = sirohydrochlorin + NADH + 2 H(+) [RHEA:15613]
